Organism: Saimiri boliviensis boliviensis. Proteins placed by automatic annotation (unreviewed entries).

Member: gluconokinase (EC 2.7.1.12). Genes: ENSSBOG00000029101.1 (A0A2K6U067), ENSSBOG00000030804.1 (A0A2K6UAI3)
  D-gluconate + ATP = 6-phospho-D-gluconate + ADP + H(+) [RHEA:19433]

Pathway: D-gluconate degradation (carbohydrate acid metabolism) in Saimiri boliviensis boliviensis.
